Transport, Outer Membrane Porin in Vibrio natriegens NBRC 15636 = ATCC 14048 = DSM 759 (part 2 of 2)
Subsystem of Vibrio-natriegens-ATCC_14048-M9 (27410/27410-group-assigment-12), a genome-scale metabolic model of Vibrio natriegens NBRC 15636 = ATCC 14048 = DSM 759. It holds 232 reactions and 11 genes.
The model file names no subsystems; reactions are grouped by the subsystem or pathway that their identifiers have in BiGG, VMH, KEGG or MetaCyc, so a group may be only a fragment of its pathway.

116. L-glutamine transport via diffusion (extracellular to periplasm)
   L-Glutamine [extracellular space] ⇌ L-Glutamine [periplasm]
   Genes: WP_020333911.1 or WP_020335310.1

117. L-glutamate transport via diffusion (extracellular to periplasm)
   L-Glutamate [extracellular space] ⇌ L-Glutamate [periplasm]
   Genes: WP_020333911.1 or WP_020335310.1

118. Glyceraldehyde transport via diffusion (extracellular to periplasm)
   D-Glyceraldehyde [extracellular space] ⇌ D-Glyceraldehyde [periplasm]
   Genes: WP_020333911.1 or WP_020335310.1

119. Glycine betaine transport via diffusion (extracellular to periplasm)
   Glycine betaine [extracellular space] ⇌ Glycine betaine [periplasm]
   Genes: WP_020333911.1 or WP_020335310.1

120. Glycerol-2-phosphate transport via diffusion (extracellular to periplasm)
   Glycerol 2-phosphate [extracellular space] ⇌ Glycerol 2-phosphate [periplasm]
   Genes: WP_020333911.1 or WP_020335310.1

121. Glycerol-3-phosphate transport via diffusion (extracellular to periplasm)
   Glycerol 3-phosphate [extracellular space] ⇌ Glycerol 3-phosphate [periplasm]
   Genes: WP_020333911.1 or WP_020335310.1

122. D-glycerate transport via diffusion (extracellular to periplasm)
   (R)-Glycerate [extracellular space] ⇌ (R)-Glycerate [periplasm]
   Genes: WP_020333911.1 or WP_020335310.1

123. Glycolate transport via diffusion (extracellular to periplasm)
   Glycolate [extracellular space] ⇌ Glycolate [periplasm]
   Genes: WP_020333911.1 or WP_020335310.1

124. Glycerol transport via diffusion (extracellular to periplasm)
   Glycerol [extracellular space] ⇌ Glycerol [periplasm]
   Genes: WP_014231597.1 or WP_020333911.1 or WP_020335310.1 or WP_020335677.1

125. Glycine transport via diffusion (extracellular to periplasm)
   Glycine [extracellular space] ⇌ Glycine [periplasm]
   Genes: WP_020333911.1 or WP_020335310.1

126. GMP transport via diffusion (extracellular to periplasm)
   GMP [extracellular space] ⇌ GMP [periplasm]
   Genes: WP_020333911.1 or WP_020335310.1

127. Guanosine transport via diffusion (extracellular to periplasm)
   Guanosine [extracellular space] ⇌ Guanosine [periplasm]
   Genes: WP_020333911.1 or WP_020335310.1

128. Glutathione transport via diffusion (extracellular to periplasm)
   Reduced glutathione [extracellular space] ⇌ Reduced glutathione [periplasm]
   Genes: WP_020333911.1 or WP_020335310.1

129. Hydrogen peroxide transport via diffusion (external)
   Hydrogen peroxide [extracellular space] ⇌ Hydrogen peroxide [periplasm]
   Genes: WP_020333911.1 or WP_020335310.1

130. H2O transport via diffusion (extracellular to periplasm)
   H2O [extracellular space] ⇌ H2O [periplasm]
   Genes: WP_014231597.1 or WP_014233587.1 or WP_014233806.1 or WP_020333911.1 or WP_020335310.1 or WP_020335677.1 (can also be spontaneous)

131. H2s transport via diffusion (extracellular to periplasm)
   Hydrogen sulfide [extracellular space] ⇌ Hydrogen sulfide [periplasm]
   Genes: WP_020333911.1 or WP_020335310.1

132. Hydrogen transport via diffusion (extracellular to periplasm)
   H2 [extracellular space] ⇌ H2 [periplasm]
   Genes: WP_014231597.1 or WP_020333911.1 or WP_020335310.1 or WP_020335677.1

133. 3-hydroxycinnamic acid transport via diffusion (extracellular to periplasm)
   3-hydroxycinnamic acid [extracellular space] ⇌ 3-hydroxycinnamic acid [periplasm]
   Genes: WP_020333911.1 or WP_020335310.1

134. Mercury (Hg+2) transport via diffusion (extracellular to periplasm)
   Hg2+ [extracellular space] ⇌ Hg2+ [periplasm]
   Genes: WP_020333911.1 or WP_020335310.1

135. L-histidine transport via diffusion (extracellular to periplasm)
   L-Histidine [extracellular space] ⇌ L-Histidine [periplasm]
   Genes: WP_020333911.1 or WP_020335310.1

136. L-homoserine transport via diffusion (extracellular to periplasm)
   L-Homoserine [extracellular space] ⇌ L-Homoserine [periplasm]
   Genes: WP_020333911.1 or WP_020335310.1

137. 3-(3-hydroxyphenyl)propionate transport via diffusion (extracellular to periplasm)
   3-(3-hydroxy-phenyl)propionate [extracellular space] ⇌ 3-(3-hydroxy-phenyl)propionate [periplasm]
   Genes: WP_020333911.1 or WP_020335310.1

138. Proton transport via diffusion (extracellular to periplasm)
   H+ [extracellular space] ⇌ H+ [periplasm]
   Genes: WP_014231597.1 or WP_020333911.1 or WP_020335310.1 or WP_020335677.1

139. Hexanoate transport via diffusion (extracellular to periplasm)
   Hexanoate (n-C6:0) [extracellular space] ⇌ Hexanoate (n-C6:0) [periplasm]
   Genes: WP_020333911.1 or WP_020335310.1

140. Hypoxanthine transport via diffusion (extracellular to periplasm)
   Hypoxanthine [extracellular space] ⇌ Hypoxanthine [periplasm]
   Genes: WP_014231597.1 or WP_020333911.1 or WP_020335310.1 or WP_020335677.1

141. Citrate transport via diffusion extracellular to periplasm
   Isocitrate [extracellular space] ⇌ Isocitrate [periplasm]
   Genes: WP_020333911.1 or WP_020335310.1

142. L-idonate transport via diffusion (extracellular to periplasm)
   L-Idonate [extracellular space] ⇌ L-Idonate [periplasm]
   Genes: WP_020333911.1 or WP_020335310.1

143. L-isoleucine transport via diffusion (extracellular to periplasm)
   L-Isoleucine [extracellular space] ⇌ L-Isoleucine [periplasm]
   Genes: WP_014231597.1 or WP_020333911.1 or WP_020335310.1 or WP_020335677.1

144. IMP transport via diffusion (extracellular to periplasm)
   IMP [extracellular space] ⇌ IMP [periplasm]
   Genes: WP_020333911.1 or WP_020335310.1

145. Indole transport via diffusion (extracellular to periplasm)
   Indole [extracellular space] ⇌ Indole [periplasm]
   Genes: WP_020333911.1 or WP_020335310.1

146. Inositol transport via diffusion (extracellular to periplasm)
   Myo-Inositol [extracellular space] ⇌ Myo-Inositol [periplasm]
   Genes: WP_020333911.1 or WP_020335310.1

147. Isethionate transport via diffusion (extracellular to periplasm)
   Isethionic acid [extracellular space] ⇌ Isethionic acid [periplasm]
   Genes: WP_014231597.1 or WP_020333911.1 or WP_020335310.1 or WP_020335677.1

148. Potassium transport via diffusion (extracellular to periplasm)
   Potassium [extracellular space] ⇌ Potassium [periplasm]
   Genes: WP_014231597.1 or WP_020333911.1 or WP_020335310.1 or WP_020335677.1

149. L-alanyl-D-glutamate transport via diffusion (extracellular to periplasm)
   L-alanine-D-glutamate [extracellular space] ⇌ L-alanine-D-glutamate [periplasm]
   Genes: WP_020333911.1 or WP_020335310.1

150. L-alanyl-L-glutamate transport via diffusion (extracellular to periplasm)
   L-alanine-L-glutamate [extracellular space] ⇌ L-alanine-L-glutamate [periplasm]
   Genes: WP_020333911.1 or WP_020335310.1

151. Lactose transport via diffusion (extracellular to periplasm)
   Lactose [extracellular space] ⇌ Lactose [periplasm]
   Genes: WP_020333911.1 or WP_020335310.1

152. L-leucine transport via diffusion (extracellular to periplasm)
   L-Leucine [extracellular space] ⇌ L-Leucine [periplasm]
   Genes: WP_014231597.1 or WP_020333911.1 or WP_020335310.1 or WP_020335677.1

153. L-lactate transport via diffusion (extracellular to periplasm)
   L-Lactate [extracellular space] ⇌ L-Lactate [periplasm]
   Genes: WP_020333911.1 or WP_020335310.1

154. L-lysine transport via diffusion (extracellular to periplasm)
   L-Lysine [extracellular space] ⇌ L-Lysine [periplasm]
   Genes: WP_014231597.1 or WP_020333911.1 or WP_020335310.1 or WP_020335677.1

155. L-Lyxose transport via diffusion (extracellular to periplasm)
   L-Lyxose [extracellular space] ⇌ L-Lyxose [periplasm]
   Genes: WP_020333911.1 or WP_020335310.1

156. Malate transport via diffusion (extracellular to periplasm)
   L-Malate [extracellular space] ⇌ L-Malate [periplasm]
   Genes: WP_020333911.1 or WP_020335310.1

157. 2-O-alpha-mannosyl-D-glycerate transport via diffusion (extracellular to periplasm)
   2(alpha-D-Mannosyl)-D-glycerate [extracellular space] ⇌ 2(alpha-D-Mannosyl)-D-glycerate [periplasm]
   Genes: WP_020333911.1 or WP_020335310.1

158. D-mannose transport via diffusion (extracellular to periplasm)
   D-Mannose [extracellular space] ⇌ D-Mannose [periplasm]
   Genes: WP_020333911.1 or WP_020335310.1

159. Melibiose transport via diffusion (extracellular to periplasm)
   Melibiose [extracellular space] ⇌ Melibiose [periplasm]
   Genes: WP_020333911.1 or WP_020335310.1

160. Methanol transport via diffusion (extracellular to periplasm)
   Methanol [extracellular space] ⇌ Methanol [periplasm]
   Genes: WP_014231597.1 or WP_020333911.1 or WP_020335310.1 or WP_020335677.1

161. L-methionine transport via diffusion (extracellular to periplasm)
   L-Methionine [extracellular space] ⇌ L-Methionine [periplasm]
   Genes: WP_020333911.1 or WP_020335310.1

162. Magnesium (Mg+2) transport via diffusion (extracellular to periplasm)
   Magnesium [extracellular space] ⇌ Magnesium [periplasm]
   Genes: WP_014231597.1 or WP_020333911.1 or WP_020335310.1 or WP_020335677.1

163. Minocycline transport via diffusion (extracellular to periplasm)
   Minocycline [extracellular space] ⇌ Minocycline [periplasm]
   Genes: WP_020333911.1 or WP_020335310.1

164. Mannitol transport via diffusion (extracellular to periplasm)
   D-Mannitol [extracellular space] ⇌ D-Mannitol [periplasm]
   Genes: WP_020333911.1 or WP_020335310.1

165. Manganese (Mn+2) transport via diffusion (extracellular to periplasm)
   Mn2+ [extracellular space] ⇌ Mn2+ [periplasm]
   Genes: WP_014231597.1 or WP_020333911.1 or WP_020335310.1 or WP_020335677.1

166. Molybdate transport via diffusion (extracellular to periplasm)
   Molybdate [extracellular space] ⇌ Molybdate [periplasm]
   Genes: WP_014231597.1 or WP_020333911.1 or WP_020335310.1 or WP_020335677.1

167. Methanesulfonate transport via diffusion (extracellular to periplasm)
   Methanesulfonate [extracellular space] ⇌ Methanesulfonate [periplasm]
   Genes: WP_014231597.1 or WP_020333911.1 or WP_020335310.1 or WP_020335677.1

168. Nitrious oxide transport via diffusion (extracellular to periplasm)
   Nitrous oxide [extracellular space] ⇌ Nitrous oxide [periplasm]
   Genes: WP_020333911.1 or WP_020335310.1

169. Nicotinic acid transport via diffusion (extracellular to periplasm)
   Nicotinate [extracellular space] ⇌ Nicotinate [periplasm]
   Genes: WP_020333911.1 or WP_020335310.1

170. Sodium transport via diffusion (extracellular to periplasm)
   Sodium [extracellular space] ⇌ Sodium [periplasm]
   Genes: WP_014231597.1 or WP_020333911.1 or WP_020335310.1 or WP_020335677.1

171. Ammonia transport via diffusion (extracellular to periplasm)
   Ammonium [extracellular space] ⇌ Ammonium [periplasm]
   Genes: WP_014231597.1 or WP_020333911.1 or WP_020335310.1 or WP_020335677.1 (can also be spontaneous)

172. Nickel transport via diffusion (extracellular to periplasm)
   Nickel [extracellular space] ⇌ Nickel [periplasm]
   Genes: WP_014231597.1 or WP_020333911.1 or WP_020335310.1 or WP_020335677.1

173. NMN transport via diffusion (extracellular to periplasm)
   NMN [extracellular space] ⇌ NMN [periplasm]
   Genes: WP_020333911.1 or WP_020335310.1

174. Nitrite transport via diffusion (extracellular to periplasm)
   Nitrite [extracellular space] ⇌ Nitrite [periplasm]
   Genes: WP_014231597.1 or WP_020333911.1 or WP_020335310.1 or WP_020335677.1

175. Nitrate transport via diffusion (extracellular to periplasm)
   Nitrate [extracellular space] ⇌ Nitrate [periplasm]
   Genes: WP_014231597.1 or WP_020333911.1 or WP_020335310.1 or WP_020335677.1

176. Nitric oxide transport via diffusion (extracellular to periplasm)
   Nitric oxide [extracellular space] ⇌ Nitric oxide [periplasm]
   Genes: WP_020333911.1 or WP_020335310.1

177. Oxygen transport via diffusion (extracellular to periplasm)
   O2 [extracellular space] ⇌ O2 [periplasm]
   Genes: WP_020333911.1 or WP_020335310.1

178. Octanoate transport via diffusion (extracellular to periplasm)
   Octanoate (n-C8:0) [extracellular space] ⇌ Octanoate (n-C8:0) [periplasm]
   Genes: WP_020333911.1 or WP_020335310.1

179. Ornithine transport via diffusion (extracellular to periplasm)
   Ornithine [extracellular space] ⇌ Ornithine [periplasm]
   Genes: WP_020333911.1 or WP_020335310.1

180. Phenethylacetaldehyde transport via diffusion (extracellular to periplasm)
   Phenylacetaldehyde [extracellular space] ⇌ Phenylacetaldehyde [periplasm]
   Genes: WP_020333911.1 or WP_020335310.1

181. L-phenylalanine transport via diffusion (extracellular to periplasm)
   L-Phenylalanine [extracellular space] ⇌ L-Phenylalanine [periplasm]
   Genes: WP_020333911.1 or WP_020335310.1

182. Phosphate transport via diffusion (extracellular to periplasm)
   Phosphate [extracellular space] ⇌ Phosphate [periplasm]
   Genes: WP_014231597.1 or WP_020333911.1 or WP_020335310.1 or WP_020335677.1

183. Pantothenate transport via diffusion (extracellular to periplasm)
   (R)-Pantothenate [extracellular space] ⇌ (R)-Pantothenate [periplasm]
   Genes: WP_020333911.1 or WP_020335310.1

184. Propanal transport via diffusion (extracellular to periplasm)
   Propanal [extracellular space] ⇌ Propanal [periplasm]
   Genes: WP_020333911.1 or WP_020335310.1

185. Propionate transport via diffusion
   Propionate (n-C3:0) [extracellular space] ⇌ Propionate (n-C3:0) [periplasm]
   Genes: WP_014231597.1 or WP_020333911.1 or WP_020335310.1 or WP_020335677.1

186. 3-phenylpropionate transport via diffusion (extracellular to periplasm)
   Phenylpropanoate [extracellular space] ⇌ Phenylpropanoate [periplasm]
   Genes: WP_020333911.1 or WP_020335310.1

187. L-Prolinylglycine transport via diffusion (extracellular to periplasm)
   L-Prolinylglycine [extracellular space] ⇌ L-Prolinylglycine [periplasm]
   Genes: WP_020333911.1 or WP_020335310.1

188. L-proline transport via diffusion (extracellular to periplasm)
   L-Proline [extracellular space] ⇌ L-Proline [periplasm]
   Genes: WP_020333911.1 or WP_020335310.1

189. Putrescine transport via diffusion (extracellular to periplasm)
   Putrescine [extracellular space] ⇌ Putrescine [periplasm]
   Genes: WP_020333911.1 or WP_020335310.1

190. Pyridoxamine transport via diffusion (extracellular)
   Pyridoxamine [extracellular space] ⇌ Pyridoxamine [periplasm]
   Genes: WP_020333911.1 or WP_020335310.1

191. Pyruvate transport via diffusion (extracellular to periplasm)
   Pyruvate [extracellular space] ⇌ Pyruvate [periplasm]
   Genes: WP_014231597.1 or WP_020333911.1 or WP_020335310.1 or WP_020335677.1

192. Quinate transport via diffusion (extracellular to periplasm)
   Quinate [extracellular space] ⇌ Quinate [periplasm]
   Genes: WP_020333911.1 or WP_020335310.1

193. Ribose transport via diffusion (extracellular to periplasm)
   D-Ribose [extracellular space] ⇌ D-Ribose [periplasm]
   Genes: WP_020333911.1 or WP_020335310.1

194. Salicin transport transport via diffusion extracellular to periplasm
   Salicin [extracellular space] ⇌ Salicin [periplasm]
   Genes: WP_020333911.1 or WP_020334970.1 or WP_020335310.1

195. D-sorbitol transport via diffusion (extracellular to periplasm)
   D-Sorbitol [extracellular space] ⇌ D-Sorbitol [periplasm]
   Genes: WP_020333911.1 or WP_020335310.1

196. L-serine transport via diffusion (extracellular to periplasm)
   L-Serine [extracellular space] ⇌ L-Serine [periplasm]
   Genes: WP_020333911.1 or WP_020335310.1

197. Shikimate transport via diffusion (extracellular to periplasm)
   Shikimate [extracellular space] ⇌ Shikimate [periplasm]
   Genes: WP_020333911.1 or WP_020335310.1

198. Sulfite transport via diffusion (extracellular to periplasm)
   Sulfite [extracellular space] ⇌ Sulfite [periplasm]
   Genes: WP_014231597.1 or WP_020333911.1 or WP_020335310.1 or WP_020335677.1

199. Sulfate transport via diffusion (extracellular to periplasm)
   Sulfate [extracellular space] ⇌ Sulfate [periplasm]
   Genes: WP_014231597.1 or WP_020333911.1 or WP_020335310.1 or WP_020335677.1

200. Spermidine transport via diffusion (extracellular to periplasm)
   Spermidine [extracellular space] ⇌ Spermidine [periplasm]
   Genes: WP_020333911.1 or WP_020335310.1

201. Succinate transport via diffusion (extracellular to periplasm)
   Succinate [extracellular space] ⇌ Succinate [periplasm]
   Genes: WP_020333911.1 or WP_020335310.1

202. Sucrose transport transport via diffusion (extracellular to periplasm)
   Sucrose [extracellular space] ⇌ Sucrose [periplasm]
   Genes: WP_020333911.1 or WP_020334411.1 or WP_020335310.1

203. Sucrose transport via permease
   Sucrose [periplasm] → Sucrose [cytosol]
   Genes: WP_020334143.1

204. D-tartrate transport via diffusion (extracellular to periplasm)
   D-tartrate [extracellular space] ⇌ D-tartrate [periplasm]
   Genes: WP_020333911.1 or WP_020335310.1

205. Tartrate transport via diffusion (extracellular to periplasm)
   L-tartrate [extracellular space] ⇌ L-tartrate [periplasm]
   Genes: WP_020333911.1 or WP_020335310.1

206. Taurine transport via diffusion (extracellular to periplasm)
   Taurine [extracellular space] ⇌ Taurine [periplasm]
   Genes: WP_014231597.1 or WP_020333911.1 or WP_020335310.1 or WP_020335677.1

207. Thiocyanate transport via diffusion (extracellular to periplasm)
   Thiocyanate [extracellular space] ⇌ Thiocyanate [periplasm]
   Genes: WP_020333911.1 or WP_020335310.1

208. Tetrathionate transport via diffusion extracellular to periplasm
   Tetrathionate [extracellular space] ⇌ Tetrathionate [periplasm]
   Genes: WP_020333911.1 or WP_020335310.1

209. Thymidine transport via diffusion (extracellular to periplasm)
   Thymidine [extracellular space] ⇌ Thymidine [periplasm]
   Genes: WP_020333911.1 or WP_020335310.1

210. Thiamine transport via diffusion (extracellular to periplasm)
   Thiamin [extracellular space] ⇌ Thiamin [periplasm]
   Genes: WP_020333911.1 or WP_020335310.1

211. L-threonine transport via diffusion (extracellular to periplasm)
   L-Threonine [extracellular space] ⇌ L-Threonine [periplasm]
   Genes: WP_020333911.1 or WP_020335310.1

212. Trimethylamine N-oxide transport via diffusion (extracellular to periplasm)
   Trimethylamine N-oxide [extracellular space] ⇌ Trimethylamine N-oxide [periplasm]
   Genes: WP_020333911.1 or WP_020335310.1

213. Trimethylamine transport via diffusion (extracellular to periplasm)
   Trimethylamine [extracellular space] ⇌ Trimethylamine [periplasm]
   Genes: WP_020333911.1 or WP_020335310.1

214. Trehalose transport via diffusion (extracellular to periplasm)
   Trehalose [extracellular space] ⇌ Trehalose [periplasm]
   Genes: WP_020333911.1 or WP_020335310.1

215. L-tryptophan transport via diffusion (extracellular to periplasm)
   L-Tryptophan [extracellular space] ⇌ L-Tryptophan [periplasm]
   Genes: WP_020333911.1 or WP_020335310.1

216. Thiosulfate transport via diffusion (extracellular to periplasm)
   Thiosulfate [extracellular space] ⇌ Thiosulfate [periplasm]
   Genes: WP_014231597.1 or WP_020333911.1 or WP_020335310.1 or WP_020335677.1

217. Tetracycline transport via diffusion (extracellular to periplasm)
   Tetracycline [extracellular space] ⇌ Tetracycline [periplasm]
   Genes: WP_020333911.1 or WP_020335310.1

218. L-tyrosine transport via diffusion (extracellular to periplasm)
   L-Tyrosine [extracellular space] ⇌ L-Tyrosine [periplasm]
   Genes: WP_020333911.1 or WP_020335310.1

219. UDP-N-acetyl-D-glucosamine transport via diffusion (extracellular to periplasm)
   UDP-N-acetyl-D-glucosamine [extracellular space] ⇌ UDP-N-acetyl-D-glucosamine [periplasm]
   Genes: WP_020333911.1 or WP_020335310.1

220. UDP-N-acetyl-D-galactosamine transport via diffusion (extracellular to periplasm)
   UDP-N-acetyl-D-galactosamine [extracellular space] ⇌ UDP-N-acetyl-D-galactosamine [periplasm]
   Genes: WP_020333911.1 or WP_020335310.1

221. UDPgalactose transport via diffusion (extracellular to periplasm)
   UDPgalactose [extracellular space] ⇌ UDPgalactose [periplasm]
   Genes: WP_020333911.1 or WP_020335310.1

222. UDP-D-glucuronate transport via diffusion (extracellular to periplasm)
   UDP-D-glucuronate [extracellular space] ⇌ UDP-D-glucuronate [periplasm]
   Genes: WP_020333911.1 or WP_020335310.1

223. UDPglucose transport via diffusion (extracellular to periplasm)
   UDPglucose [extracellular space] ⇌ UDPglucose [periplasm]
   Genes: WP_020333911.1 or WP_020335310.1

224. UMP transport via diffusion (extracellular to periplasm)
   UMP [extracellular space] ⇌ UMP [periplasm]
   Genes: WP_020333911.1 or WP_020335310.1

225. Urea transport via diffusion (extracellular to periplasm)
   Urea [extracellular space] ⇌ Urea [periplasm]
   Genes: WP_020333911.1 or WP_020335310.1

226. L-valine transport via diffusion (extracellular to periplasm)
   L-Valine [extracellular space] ⇌ L-Valine [periplasm]
   Genes: WP_014231597.1 or WP_020333911.1 or WP_020335310.1 or WP_020335677.1

227. Xanthine transport via diffusion (extracellular to periplasm)
   Xanthine [extracellular space] ⇌ Xanthine [periplasm]
   Genes: WP_020333911.1 or WP_020335310.1

228. XMP transport via diffusion (extracellular to periplasm)
   Xanthosine 5'-phosphate [extracellular space] ⇌ Xanthosine 5'-phosphate [periplasm]
   Genes: WP_020333911.1 or WP_020335310.1

229. Xanthosine transport via diffusion (extracellular to periplasm)
   Xanthosine [extracellular space] ⇌ Xanthosine [periplasm]
   Genes: WP_020333911.1 or WP_020335310.1

230. D-xylose transport via diffusion (extracellular to periplasm)
   D-Xylose [extracellular space] ⇌ D-Xylose [periplasm]
   Genes: WP_020333911.1 or WP_020335310.1

231. L-xylulose transport via diffusion (extracellular to periplasm)
   L-Xylulose [extracellular space] ⇌ L-Xylulose [periplasm]
   Genes: WP_020333911.1 or WP_020335310.1

232. Zinc (Zn+2) transport via diffusion (extracellular to periplasm)
   Zinc [extracellular space] ⇌ Zinc [periplasm]
   Genes: WP_014231597.1 or WP_020333911.1 or WP_020335310.1 or WP_020335677.1